A KEGG organism pathway
Organism: Halopseudomonas aestusnigri (Prokaryotes > Bacteria > other Gammaproteobacteria > Halopseudomonas)
Projected from a reference pathway through KEGG orthologs, so not all of it need apply to this organism.

## Reactions
* L-Methionine => S-Adenosyl-L-methionine. Orthophosphate + Diphosphate + S-Adenosyl-L-methionine <=> ATP + L-Methionine + H2O (R00177, EC 2.5.1.6). Catalysed by S-adenosylmethionine synthetase: metK (LO767_01215).
* 3-Dehydroshikimate => 3,5-Dehydroshikimate. 3-Dehydroshikimate + NADP+ <=> 3,5-Dehydroshikimate + NADPH + H+ (R12885, EC 1.1.1.25). Catalysed by shikimate dehydrogenase: aroE (LO767_16675).

Name of this pathway: Biosynthesis of various plant secondary metabolites - Halopseudomonas aestusnigri
KEGG pathway haes00999
Class: Metabolism > Biosynthesis of other secondary metabolites
